L-arabinose degradation via L-ribulose in Paenibacillus ginsengarvi

Class: Carbohydrate degradation. Proteins placed by automatic annotation (unreviewed entries).

Sub-pathway: D-xylulose 5-phosphate from L-arabinose (bacterial route)
Step 2 of 3: ribulokinase (EC 2.7.1.16). Genes: araB (D7M11_10195, A0A3B0CHN1)
  D-ribulose + ATP = D-ribulose 5-phosphate + ADP + H(+) [RHEA:17601]
  L-ribulose + ATP = L-ribulose 5-phosphate + ADP + H(+) [RHEA:22072]
